Organism: Vreelandella arcis. Proteins placed by automatic annotation (unreviewed entries).

Sub-pathway: (S)-dihydroorotate from bicarbonate
Step 1 of 3: carbamoyl-phosphate synthase (glutamine-hydrolyzing) (EC 6.3.5.5); glutaminase (EC 3.5.1.2). Genes: carA (SAMN04487951_10445, A0A1H0ABR7)
  hydrogencarbonate + L-glutamine + 2 ATP + H2O = carbamoyl phosphate + L-glutamate + 2 ADP + phosphate + 2 H(+) [RHEA:18633]
  L-glutamine + H2O = L-glutamate + NH4(+) [RHEA:15889]
Step 1 of 3: carbamoyl-phosphate synthase (glutamine-hydrolyzing) (EC 6.3.5.5); carbamoyl-phosphate synthase (ammonia) (EC 6.3.4.16). Genes: carB (SAMN04487951_10444, A0A1H0AC72)
  hydrogencarbonate + L-glutamine + 2 ATP + H2O = carbamoyl phosphate + L-glutamate + 2 ADP + phosphate + 2 H(+) [RHEA:18633]
  hydrogencarbonate + NH4(+) + 2 ATP = carbamoyl phosphate + 2 ADP + phosphate + 2 H(+) [RHEA:18029]
Step 2 of 3: aspartate carbamoyltransferase (EC 2.1.3.2). Genes: SAMN04487951_1211 (A0A1H0IMF9)
  carbamoyl phosphate + L-aspartate = N-carbamoyl-L-aspartate + phosphate + H(+) [RHEA:20013]
Step 3 of 3: dihydroorotase (EC 3.5.2.3). Genes: pyrC (SAMN04487951_102206, A0A1G9YK09)
  (S)-dihydroorotate + H2O = N-carbamoyl-L-aspartate + H(+) [RHEA:24296]

Sub-pathway: orotate from (S)-dihydroorotate (quinone route)
Step 1 of 1: dihydroorotate dehydrogenase (quinone) (EC 1.3.5.2). Genes: pyrD (SAMN04487951_106128, A0A1H0CNP1)
  (S)-dihydroorotate + a quinone = orotate + a quinol [RHEA:30187]

Sub-pathway: UMP from orotate
Step 1 of 2: orotate phosphoribosyltransferase (EC 2.4.2.10). Genes: pyrE (SAMN04487951_10151, A0A1G9WXY5)
  orotidine 5'-phosphate + diphosphate = orotate + 5-phospho-alpha-D-ribose 1-diphosphate [RHEA:10380]
Step 2 of 2: orotidine-5'-phosphate decarboxylase (EC 4.1.1.23). Genes: pyrF (SAMN04487951_11122, A0A1H0FZD1)
  orotidine 5'-phosphate + H(+) = UMP + CO2 [RHEA:11596]

Pathway: UMP biosynthesis via de novo pathway (pyrimidine metabolism) in Vreelandella arcis.
